EMBL GEMs Cryobacterium psychrotolerans CGMCC 1 5382: Lipids
Organism: Cryobacterium psychrotolerans CGMCC 1 5382
4 reactions and 1 gene.
The model file names no subsystems; reactions are grouped by the subsystem or pathway that their identifiers have in BiGG, VMH, KEGG or MetaCyc, so a group may be only a fragment of its pathway.

1. Acetyl CoA C acyltransferase  decanoyl CoA (ACACT5r_1), EC 2.3.1.16
   Acetyl-CoA + Decanoyl CoA <-> 3-Oxododecanoyl-CoA + CoA  (cytosol)

2. Acetyl CoA C acyltransferase  dodecanoyl CoA (ACACT6r_1)
   Acetyl-CoA + Dodecanoyl CoA n C120CoA <-> 3-Oxotetradecanoyl-CoA + CoA  (cytosol)

3. Acyl CoA dehydrogenase  decanoyl CoA (ACOAD4_1), EC 1.1.1, 1.3.99.3
   NAD+ + Decanoyl CoA <-> Trans-Dec-2-enoyl-CoA + H+ + NADH  (cytosol)
   Genes: WP_092321385.1

4. Acyl CoA dehydrogenase  dodecanoyl CoA (ACOAD5_1)
   NAD+ + Dodecanoyl CoA n C120CoA <-> H+ + NADH + Trans Dodec 2 enoyl CoA  (cytosol)
   Genes: WP_092321385.1